A KEGG organism pathway
Organism: Fusobacterium gonidiaformans (Prokaryotes > Bacteria > Fusobacteriota > Fusobacterium)
Genes are placed on KEGG's reference pathway by orthology. The organism may not use every step.

Reactions
- (3S)-3-Hydroxyadipyl-CoA => 3-Oxoadipyl-CoA. (3S)-3-Hydroxyadipyl-CoA + NAD+ <=> 3-Oxoadipyl-CoA + NADH + H+ (R06941, EC 1.1.1.157). Catalysed by 3-hydroxybutyryl-CoA dehydrogenase: C4N16_00170.
- Phenylpyruvate <=> L-Phenylalanine. L-Phenylalanine + 2-Oxoglutarate <=> Phenylpyruvate + L-Glutamate (R00694, EC 2.6.1.1). Catalysed by aspartate aminotransferase: C4N16_04675.

Name of this pathway: Phenylalanine metabolism - Fusobacterium gonidiaformans
KEGG pathway fgo00360
Class: Metabolism > Amino acid metabolism
